Pathway: Propanoate metabolism - Brachybacterium huguangmaarense
KEGG pathway bhq00640
Organism: Brachybacterium huguangmaarense (Prokaryotes > Bacteria > Actinomycetota > Brachybacterium)
Projected from a reference pathway through KEGG orthologs, so not all of it need apply to this organism.
Class: Metabolism > Carbohydrate metabolism

Reactions:
  Propanoyl-CoA <=> Propenoyl-CoA. Propanoyl-CoA + Oxygen <=> Propenoyl-CoA + Hydrogen peroxide (R12356, EC 1.3.3.6). Catalysed by acyl-CoA oxidase: BRM3_00550.
  3-Oxopropanoate => Acetyl-CoA. 3-Oxopropanoate + CoA + NAD+ <=> Acetyl-CoA + CO2 + NADH + H+ (R00705, EC 1.2.1.18, 1.2.1.27). Catalysed by malonate-semialdehyde dehydrogenase (acetylating) / methylmalonate-semialdehyde dehydrogenase: BRM3_03660.
  3-Oxopropanoate => Acetyl-CoA. 3-Oxopropanoate + CoA + NADP+ <=> Acetyl-CoA + CO2 + NADPH + H+ (R00706, EC 1.2.1.18). Catalysed by malonate-semialdehyde dehydrogenase (acetylating) / methylmalonate-semialdehyde dehydrogenase: BRM3_03660.
  Propanoyl-CoA => (S)-Methylmalonyl-CoA. ATP + Propanoyl-CoA + HCO3- <=> ADP + Orthophosphate + (S)-Methylmalonyl-CoA (R01859, EC 6.4.1.3). Catalysed by acetyl-CoA/propionyl-CoA/long-chain acyl-CoA carboxylase, biotin carboxylase, biotin carboxyl carrier protein: BRM3_08405; propionyl-CoA/long-chain acyl-CoA carboxylase carboxyl transferase subunit: BRM3_08425.
  2-Methylcitrate => (Z)-But-2-ene-1,2,3-tricarboxylate. 2-Methylcitrate <=> (Z)-But-2-ene-1,2,3-tricarboxylate + H2O (R04424, EC 4.2.1.79). Catalysed by 2-methylcitrate dehydratase: BRM3_04690.
  (2S,3R)-3-Hydroxybutane-1,2,3-tricarboxylate <=> Succinate. (2S,3R)-3-Hydroxybutane-1,2,3-tricarboxylate <=> Pyruvate + Succinate (R00409, EC 4.1.3.30). Catalysed by methylisocitrate lyase: prpB (BRM3_04695).
  Propanoyl-CoA <=> Propionyladenylate. Propionyladenylate + CoA <=> AMP + Propanoyl-CoA (R00926, EC 6.2.1.1). Catalysed by acetyl-CoA synthetase: acs (BRM3_13970).
  Propionyladenylate <=> Propanoate. ATP + Propanoate <=> Diphosphate + Propionyladenylate (R01354, EC 6.2.1.1). Catalysed by acetyl-CoA synthetase: acs.
  Propanoyl phosphate <=> Propanoyl-CoA. Propanoyl-CoA + Orthophosphate <=> Propanoyl phosphate + CoA (R00921, EC 2.3.1.8). Catalysed by phosphate acetyltransferase: pta (BRM3_01335).
  2-Oxobutanoate <=> Propanoyl-CoA. 2-Oxobutanoate + CoA <=> Propanoyl-CoA + Formate (R06987, EC 2.3.1.54). Catalysed by formate C-acetyltransferase: BRM3_14685.
  Thiamin diphosphate + 2-Oxobutanoate => 2-(alpha-Hydroxypropyl)thiamine diphosphate. 2-Oxobutanoate + Thiamin diphosphate <=> 2-(alpha-Hydroxypropyl)thiamine diphosphate + CO2 (R10996, EC 1.2.4.4). Catalysed by 2-oxoisovalerate dehydrogenase E1 component subunit alpha: BRM3_06300; 2-oxoisovalerate dehydrogenase E1 component subunit beta: BRM3_06305.
  2-(alpha-Hydroxypropyl)thiamine diphosphate + Enzyme N6-(lipoyl)lysine <=> Enzyme N6-(S-propyldihydrolipoyl)lysine + Thiamin diphosphate (R10997, EC 1.2.4.4). Catalysed by 2-oxoisovalerate dehydrogenase E1 component subunit alpha: BRM3_06300; 2-oxoisovalerate dehydrogenase E1 component subunit beta: BRM3_06305.
  Enzyme N6-(S-propyldihydrolipoyl)lysine => Enzyme N6-(dihydrolipoyl)lysine + Propanoyl-CoA. Propanoyl-CoA + Enzyme N6-(dihydrolipoyl)lysine <=> CoA + Enzyme N6-(S-propyldihydrolipoyl)lysine (R10998, EC 2.3.1.168). Catalysed by 2-oxoisovalerate dehydrogenase E2 component (dihydrolipoyl transacylase): BRM3_06310.
  Enzyme N6-(dihydrolipoyl)lysine => Enzyme N6-(lipoyl)lysine. Enzyme N6-(dihydrolipoyl)lysine + NAD+ <=> Enzyme N6-(lipoyl)lysine + NADH + H+ (R07618, EC 1.8.1.4). Catalysed by dihydrolipoyl dehydrogenase: lpdA (BRM3_11745).
  Propanoate <=> Propanoyl phosphate. ATP + Propanoate <=> ADP + Propanoyl phosphate (R01353, EC 2.7.2.1). Catalysed by acetate kinase: BRM3_01340.
  Propenoyl-CoA => Propanoyl-CoA. Propanoyl-CoA + NADP+ <=> Propenoyl-CoA + NADPH + H+ (R00919, EC 1.3.1.-). Catalysed by acrylyl-CoA reductase (NADPH): BRM3_09395.
  Acetyl-CoA => Malonyl-CoA. ATP + Acetyl-CoA + HCO3- <=> ADP + Orthophosphate + Malonyl-CoA (R00742, EC 6.4.1.2). Catalysed by acetyl-CoA/propionyl-CoA/long-chain acyl-CoA carboxylase, biotin carboxylase, biotin carboxyl carrier protein: BRM3_08405.
  (S)-Methylmalonate semialdehyde => Propanoyl-CoA. (S)-Methylmalonate semialdehyde + CoA + NAD+ <=> Propanoyl-CoA + CO2 + NADH + H+ (R00935, EC 1.2.1.27). Catalysed by malonate-semialdehyde dehydrogenase (acetylating) / methylmalonate-semialdehyde dehydrogenase: BRM3_03660.
  Succinate <=> Succinyl-CoA. ATP + Succinate + CoA <=> ADP + Orthophosphate + Succinyl-CoA (R00405, EC 6.2.1.5). Catalysed by succinyl-CoA synthetase alpha subunit: sucD (BRM3_01115); succinyl-CoA synthetase beta subunit: sucC (BRM3_01120).
  2-Hydroxybutanoic acid <=> 2-Oxobutanoate. 2-Hydroxybutanoic acid + NAD+ <=> 2-Oxobutanoate + NADH + H+ (R01000, EC 1.1.1.27). Catalysed by L-lactate dehydrogenase: BRM3_06355.

Modules complete in this genome:
  Methylcitrate cycle (M00982)
